Purine catabolism in Lactobacillus animalis ERR2221327
Subsystem of AGORA2 Lactobacillus animalis ERR2221327, a genome-scale metabolic model of Lactobacillus animalis ERR2221327, version 2.01. It holds 9 reactions and 11 genes.
Reactions are grouped by the subsystem they have in other AGORA2 strains.

- 5-amino-1-(5-phospho-D-ribosyl)imidazole-4-carboxylate + H+ => 5-amino-1-(5-phospho-D-ribosyl)imidazole + CO2 in the cytoplasm. 5aizc decarboxylase (EC 4.1.1.21), encoded by ((ERR2221327.contigs.RAST.CDS.541 or ERR2221327.contigs.RAST.CDS.1048) and ERR2221327.contigs.RAST.CDS.540) or ERR2221327.contigs.RAST.CDS.1048 or ERR2221327.contigs.RAST.CDS.541 or ERR2221327.contigs.RAST.CDS.540.
- Adenosine + H2O + H+ => Inosine + Ammonium in the cytoplasm. Adenosine Deaminase (EC 3.5.4.4), encoded by ERR2221327.contigs.RAST.CDS.1469.
- Inosine + phosphate <=> Hypoxanthine + alpha-D-Ribose 1-phosphate in the cytoplasm. Purine-Nucleoside Phosphorylase (Inosine) (EC 2.4.2.1, 2.4.2.15), encoded by ERR2221327.contigs.RAST.CDS.289.
- Deoxyinosine + phosphate <=> 2-Deoxy-D-ribose 1-phosphate + Hypoxanthine in the cytoplasm. Purine-Nucleoside Phosphorylase (Deoxyinosine) (EC 2.4.2.1, 2.4.2.4), encoded by ERR2221327.contigs.RAST.CDS.289.
- 2-deoxyadenosine + phosphate <=> 2-Deoxy-D-ribose 1-phosphate + Adenine in the cytoplasm. Purine-Nucleoside Phosphorylase (Deoxyadenosine) (EC 2.4.2.1), encoded by ERR2221327.contigs.RAST.CDS.289.
- Deoxyguanosine + phosphate <=> 2-Deoxy-D-ribose 1-phosphate + Guanine in the cytoplasm. Purine-Nucleoside Phosphorylase (Deoxyguanosine) (EC 2.4.2.1, 2.4.2.4), encoded by ERR2221327.contigs.RAST.CDS.289.
- Guanosine + phosphate <=> Guanine + alpha-D-Ribose 1-phosphate in the cytoplasm. Purine-Nucleoside Phosphorylase (Guanosine) (EC 2.4.2.1, 2.4.2.15), encoded by ERR2221327.contigs.RAST.CDS.289.
- Adenosine + H2O => Adenine + D-ribose in the cytoplasm. adenosine hydrolase (EC 3.2.2.8), encoded by ERR2221327.contigs.RAST.CDS.907 or ERR2221327.contigs.RAST.CDS.906 or ERR2221327.contigs.RAST.CDS.777 or ERR2221327.contigs.RAST.CDS.1337.
- 5-Phospho-alpha-D-ribose 1-diphosphate + Xanthine => Diphosphate + Xanthosine 5-phosphate in the cytoplasm. xanthine phosphoribosyltransferase (EC 2.4.2.22, 2.4.2.8), encoded by ERR2221327.contigs.RAST.CDS.442 or ERR2221327.contigs.RAST.CDS.1046.